pyruvate metabolic pathway
Canis lupus familiaris, Rat Genome Database Pathway Ontology annotations

Those metabolic reactions involved in the synthesis, utilization and/or degradation of pyruvate - a salt, ester, or anionic form of pyruvic acid. Pyruvate, which is the end-product of glycolysis, can be converted to lactate under anaerobic conditions, can be further oxidized via the Krebs or citrate cycle or can be converted back to glucose via gluconeogenesis.

Identifier: PW:0000043
Parent terms: is a carbohydrate metabolic pathway; is a glucose oxidation pathway
Evidence codes: ISO sequence orthology

Genes annotated directly (14):
- DLAT (dihydrolipoamide S-acetyltransferase): ISO from SMPDB; ISO PMID:11795479
- DLD (dihydrolipoamide dehydrogenase): ISO from SMPDB; ISO PMID:11795479
- PDHA1 (pyruvate dehydrogenase E1 subunit alpha 1): ISO from SMPDB; ISO PMID:11795479
- PDHA2 (pyruvate dehydrogenase E1 subunit alpha 2): ISO PMID:11795479
- PDHB (pyruvate dehydrogenase E1 subunit beta): ISO from SMPDB; ISO PMID:11795479
- PDHX (pyruvate dehydrogenase complex component X): ISO PMID:11795479
- PDK1 (pyruvate dehydrogenase kinase 1): ISO PMID:11795479
- PDK2 (pyruvate dehydrogenase kinase 2): ISO PMID:11795479
- PDK3 (pyruvate dehydrogenase kinase 3): ISO PMID:11795479
- PDK4 (pyruvate dehydrogenase kinase 4): ISO PMID:11795479
- PDP1 (pyruvate dehydrogenase phosphatase catalytic subunit 1): ISO PMID:17310282
- PDP2 (pyruvate dehydrogenase phosphatase catalytic subunit 2): ISO PMID:17310282
- PKLR (pyruvate kinase L/R): ISO from SMPDB; ISO PMID:4273555
- PKM (pyruvate kinase M1/2): ISO PMID:4273555

Genes annotated directly: ISO from SMPDB (16):
- ACACA (acetyl-CoA carboxylase alpha)
- ACAT1 (acetyl-CoA acetyltransferase 1)
- ACOT12 (acyl-CoA thioesterase 12)
- ACSS2 (acyl-CoA synthetase short chain family member 2)
- ACYP1 (acylphosphatase 1)
- AKR1B1 (aldo-keto reductase family 1 member B)
- ALDH2 (aldehyde dehydrogenase 2 family member)
- GLO1 (glyoxalase I)
- GRHPR (glyoxylate and hydroxypyruvate reductase)
- HAGH (hydroxyacylglutathione hydrolase)
- LDHD (lactate dehydrogenase D)
- MDH1 (malate dehydrogenase 1)
- ME1 (malic enzyme 1)
- ME2 (malic enzyme 2)
- PC (pyruvate carboxylase)
- PCK1 (phosphoenolpyruvate carboxykinase 1)
